Protein lipoylation via endogenous pathway in Parerythrobacter jejuensis

Class: Protein modification. Proteins placed by automatic annotation (unreviewed entries).

Sub-pathway: protein N(6)-(lipoyl)lysine from octanoyl-[acyl-carrier-protein]
Step 1 of 2: lipoyl(octanoyl) transferase (EC 2.3.1.181). Genes: lipB (GRI94_06445, A0A845AXH5)
  octanoyl-[ACP] + L-lysyl-[protein] = N(6)-octanoyl-L-lysyl-[protein] + holo-[ACP] + H(+) [RHEA:17665]
Step 2 of 2: lipoyl synthase (EC 2.8.1.8). Genes: lipA (GRI94_11255, A0A845ATQ1)
  [[Fe-S] cluster scaffold protein carrying a second [4Fe-4S](2+) cluster] + N(6)-octanoyl-L-lysyl-[protein] + 2 oxidized [2Fe-2S]-[ferredoxin] + 2 S-adenosyl-L-methionine + 4 H(+) = [[Fe-S] cluster scaffold protein] + N(6)-[(R)-dihydrolipoyl]-L-lysyl-[protein] + 4 Fe(3+) + 2 hydrogen sulfide + 2 5'-deoxyadenosine + 2 L-methionine + 2 reduced [2Fe-2S]-[ferredoxin] [RHEA:16585]
